A KEGG organism pathway
Organism: Finegoldia magna (Prokaryotes > Bacteria > other Bacillota > Finegoldia)
The steps and any description are KEGG's general ones. This genome's genes are matched to them by orthology.

[Reactions]
L-Glutamate <=> Ammonia + 2-Oxoglutarate. L-Glutamate + NAD+ + H2O <=> 2-Oxoglutarate + Ammonia + NADH + H+ (R00243, EC 1.4.1.2). Catalysed by glutamate dehydrogenase: FMG_0889.
L-Glutamate => L-Glutamine. ATP + L-Glutamate + Ammonia <=> ADP + Orthophosphate + L-Glutamine (R00253, EC 6.3.1.2). Catalysed by glutamine synthetase: FMG_0992.
L-Glutamine => D-Glucosamine 6-phosphate. L-Glutamine + D-Fructose 6-phosphate <=> L-Glutamate + D-Glucosamine 6-phosphate (R00768, EC 2.6.1.16). Catalysed by glutamine---fructose-6-phosphate transaminase (isomerizing): FMG_1216.
L-Glutamine => 5-Phosphoribosylamine. 5-Phosphoribosylamine + Diphosphate + L-Glutamate <=> L-Glutamine + 5-Phospho-alpha-D-ribose 1-diphosphate + H2O (R01072, EC 2.4.2.14). Catalysed by amidophosphoribosyltransferase: FMG_1362.
L-Aspartate <=> Oxaloacetate. L-Aspartate + 2-Oxoglutarate <=> Oxaloacetate + L-Glutamate (R00355, EC 2.6.1.1). Catalysed by aspartate aminotransferase: FMG_0750.
L-Aspartate => L-Asparagine. ATP + L-Aspartate + Ammonia <=> AMP + Diphosphate + L-Asparagine (R00483, EC 6.3.1.1). Catalysed by aspartate--ammonia ligase: FMG_0872.
L-Asparagine => L-Aspartate. L-Asparagine + H2O <=> L-Aspartate + Ammonia (R00485, EC 3.5.1.1). Catalysed by L-asparaginase: FMG_0597.
L-Aspartate => Fumarate. L-Aspartate <=> Fumarate + Ammonia (R00490, EC 4.3.1.1). Catalysed by aspartate ammonia-lyase: FMG_0521.
L-Aspartate => N6-(1,2-Dicarboxyethyl)-AMP. GTP + IMP + L-Aspartate <=> GDP + Orthophosphate + N6-(1,2-Dicarboxyethyl)-AMP (R01135, EC 6.3.4.4). Catalysed by adenylosuccinate synthase: FMG_0136.
N6-(1,2-Dicarboxyethyl)-AMP => Fumarate. N6-(1,2-Dicarboxyethyl)-AMP <=> Fumarate + AMP (R01083, EC 4.3.2.2). Catalysed by adenylosuccinate lyase: FMG_1358.
L-Aspartate => N-Carbamoyl-L-aspartate. Carbamoyl phosphate + L-Aspartate <=> Orthophosphate + N-Carbamoyl-L-aspartate (R01397, EC 2.1.3.2). Catalysed by aspartate carbamoyltransferase catalytic subunit: FMG_0720; aspartate carbamoyltransferase regulatory subunit: FMG_0721.

The pathway described above: Alanine, aspartate and glutamate metabolism - Finegoldia magna
KEGG pathway fma00250
Class: Metabolism > Amino acid metabolism
